Organism: Rattus norvegicus (translated from human by orthology)

Regulation collected from pathway and interaction resources:
1. Pcdh15 activates [this gene product] [SIGNOR; PMID 25114259]

Target: A6HQ75
Identifier: A6HQ75